Pathway: Phototransduction - Numida meleagris (helmeted guineafowl)
KEGG pathway nmel04744
Organism: Numida meleagris (helmeted guineafowl) (Eukaryotes > Animals > Birds > Galliformes)
Derived from the reference map by orthology, which does not show that the pathway is active here.
Class: Organismal Systems > Sensory system

Interactions and regulation (reference wiring, genes placed by orthology)
- Key: -> activation, -| inhibition, => induced expression, =| repressed expression, --- binding, -+- dissociation, ..> indirect effect, -/- lost interaction, ... state change.
- Calcium cation --- GUCA1B group (GUCA1B, GUCA1A, GUCA1C, 110392524 [GUCA1])
- GUCA1B group -| GUCY2F/110391669 [GUCY2D_E]
- GUCY2F/110391669 [GUCY2D_E] -> 3',5'-Cyclic GMP
- Calcium cation --- CALM2 group (CALM2, CALM1, CALML4, 110392216 [CALM])
- CALM2 group -| CNGA1/CNGB1
- 3',5'-Cyclic GMP --- CNGA1/CNGB1
- GRK7 -| RHO/110388211 [RHO] (phosphorylation)
- RHO/110388211 [RHO] -> GNAT1/GNB1
- GNAT1/GNB1 -> PDE6B/PDE6G
- SAG -| RHO/110388211 [RHO]
- RGS9 -| GNAT1/GNB1
- Magnesium cation --- GUCA1B group
- GUCA1B group -> GUCY2F/110391669 [GUCY2D_E]
- RHO/110388211 [RHO] --- 11-cis-Retinal
- Retinal --- RHO/110388211 [RHO]
- 3',5'-Cyclic GMP -+- CNGA1/CNGB1

Genes
- 110388211: green-sensitive opsin [K04250]
- RHO (110405045): rhodopsin [K04250]
- GRK7 (110397747): rhodopsin kinase isoform X1 [K00909; EC 2.7.11.14]
- SAG (110397917): S-arrestin isoform X1 [K19627]
- GNAT1 (110405020): guanine nucleotide-binding protein G(t) subunit alpha-1 [K04631]
- GNB1 (110408654): guanine nucleotide-binding protein G(I)/G(S)/G(T) subunit beta-1 [K04536]
- RGS9 (110407199): regulator of G-protein signaling 9 isoform X1 [K13765]
- PDE6B (110389804): rod cGMP-specific 3',5'-cyclic phosphodiesterase subunit beta [K13756; EC 3.1.4.35]
- PDE6G (110407143): retinal rod rhodopsin-sensitive cGMP 3',5'-cyclic phosphodiesterase subunit gamma [K13759]
- 110391669: retinal guanylyl cyclase 1-like [K12321; EC 4.6.1.2]
- GUCY2F (110391472): retinal guanylyl cyclase 2 isoform X1 [K12322; EC 4.6.1.2]
- GUCA1B (110388208): guanylyl cyclase-activating protein 2 [K08328]
- GUCA1A (110388355): guanylyl cyclase-activating protein 1 [K08328]
- 110392524: guanylyl cyclase-activating protein 1-like [K08328]
- GUCA1C (110400774): guanylyl cyclase-activating protein 3 [K08328]
- SLC24A1 (110404037): sodium/potassium/calcium exchanger 1 [K13749]
- 110392216: calmodulin, striated muscle [K02183]
- CALM2 (110396315): calmodulin-2 [K02183]
- CALM1 (110401188): calmodulin-1 [K02183]
- CALML4 (110403952): calmodulin-like protein 4 [K02183]
- CNGA1 (110398833): cGMP-gated cation channel alpha-1 [K04948]
- CNGB1 (110404084): cyclic nucleotide-gated cation channel beta-1 [K04952]
